Path2Models BMID000000141663: Sphingolipid metabolism
Organism: Cronobacter turicensis (strain DSM 18703 / LMG 23827 / z3032)
3 reactions and 2 genes.
The model assigns no subsystems; reactions are grouped by the KEGG pathway of their KEGG reaction, so a group may be only a fragment of its pathway. Arrows are two-way because the pipeline did not curate directions.

reaction | equation | compartment | EC | gene rule | PMID
Digalactosylceramide galactohydrolase | H2O + lactosyl-N-acylsphingosine <=> D-galactosyl-N-acylsphingosine + D-galactopyranose | intracellular | 3.2.1.22 | CTU_01500 | -
R06099 | H2O + lactosyl-N-acylsphingosine <=> beta-D-glucosyl-(1<->1)-ceramide + D-galactopyranose | intracellular | 3.2.1.23 | CTU_08870 | -
UDP-galactose:beta-D-glucosyl-(1<->1)-ceramide beta-1,4-galactosyltransferase | H(+) + UDP + lactosyl-N-acylsphingosine <=> beta-D-glucosyl-(1<->1)-ceramide + UDP-alpha-D-galactose | intracellular | 2.4.1.274, 2.4.1.275 | CTU_08870 | -